MapMan bin: Cell cycle organisation > mitosis and meiosis > chromatin condensation
Species: Quercus lobata
Database: MapMan bin assignment (PLAZA 5.0)
Identifier: 13.3.1
Parent bin: Cell cycle organisation > mitosis and meiosis
Child terms with annotated genes: Cell cycle organisation > mitosis and meiosis > chromatin condensation > condensin I/II complex (4); Cell cycle organisation > mitosis and meiosis > chromatin condensation > condensin I complex (4); Cell cycle organisation > mitosis and meiosis > chromatin condensation > condensin II complex (7)

Cell cycle organisation > mitosis and meiosis > chromatin condensation > condensin I/II complex (4):
QL09p005491, SMC3, QL09p005526, LOC115959734

Cell cycle organisation > mitosis and meiosis > chromatin condensation > condensin I complex (4):
QL07p008767, LOC115958555, EMB2795, QL02p059099

Cell cycle organisation > mitosis and meiosis > chromatin condensation > condensin II complex (7):
- HEB2 (condensin-2 complex subunit H2-like protein)
- HEB1 (ARM repeat superfamily protein)
- QL06p009360
- QL06p009415
- QL06p009350
- LOC115995048 (binding protein)
- QL06p009358
